A KEGG organism pathway
Organism: Gracilinema caldarium (Prokaryotes > Bacteria > Spirochaetota > Gracilinema)
Projected from a reference pathway through KEGG orthologs, so not all of it need apply to this organism.

Reaction sequence 1:
Step 1: D-Glucose 1-phosphate => dTDP-glucose. dTTP + D-Glucose 1-phosphate <=> Diphosphate + dTDP-glucose (R02328, EC 2.7.7.24). Catalysed by glucose-1-phosphate thymidylyltransferase: Spica_0528.
Step 2: dTDP-glucose => dTDP-4-oxo-6-deoxy-D-glucose. dTDP-glucose <=> dTDP-4-oxo-6-deoxy-D-glucose + H2O (R06513, EC 4.2.1.46). Catalysed by dTDP-glucose 4,6-dehydratase: Spica_0535, Spica_1328.
Step 3: dTDP-4-oxo-6-deoxy-D-glucose <=> dTDP-4-dehydro-beta-L-rhamnose (R06514, EC 5.1.3.13). Catalysed by dTDP-4-dehydrorhamnose 3,5-epimerase: Spica_0529, Spica_1326.
Step 4: dTDP-4-dehydro-beta-L-rhamnose => dTDP-L-rhamnose. dTDP-L-rhamnose + NADP+ <=> dTDP-4-dehydro-beta-L-rhamnose + NADPH + H+ (R02777, EC 1.1.1.133). Catalysed by dTDP-4-dehydrorhamnose reductase: Spica_0530, Spica_1327.

Reaction sequence 2:
Step 1: UDP-N-acetyl-alpha-D-glucosamine => UDP-2-acetamido-2,6-dideoxy-beta-L-arabino-hexos-4-ulose. UDP-N-acetyl-alpha-D-glucosamine <=> UDP-2-acetamido-2,6-dideoxy-beta-L-arabino-hexos-4-ulose + H2O (R09697, EC 4.2.1.115). Catalysed by UDP-N-acetylglucosamine 4,6-dehydratase: Spica_0524.
Step 2: UDP-2-acetamido-2,6-dideoxy-beta-L-arabino-hexos-4-ulose <=> UDP-2-acetamido-2,6-dideoxy-beta-L-lyxo-4-hexulose (R12553, EC 1.1.1.367). Catalysed by UDP-2-acetamido-2,6-beta-L-arabino-hexul-4-ose reductase: Spica_0525.
Step 3: UDP-2-acetamido-2,6-dideoxy-beta-L-lyxo-4-hexulose => UDP-2-acetamido-2,6-dideoxy-beta-L-talose. UDP-2-acetamido-2,6-dideoxy-beta-L-lyxo-4-hexulose + NADPH + H+ <=> UDP-2-acetamido-2,6-dideoxy-beta-L-talose + NADP+ (R12552, EC 1.1.1.367). Catalysed by UDP-2-acetamido-2,6-beta-L-arabino-hexul-4-ose reductase: Spica_0525.
Step 4: UDP-2-acetamido-2,6-dideoxy-beta-L-talose <=> UDP-N-acetyl-beta-L-fucosamine (R10676, EC 5.1.3.28). Catalysed by UDP-N-acetyl-L-fucosamine synthase: Spica_0526.

Reaction sequence 3:
Step 1: UDP-N,N'-diacetylbacillosamine => 2,4-Diacetamido-2,4,6-trideoxy-D-mannopyranose. UDP-N,N'-diacetylbacillosamine + H2O <=> UDP + 2,4-Diacetamido-2,4,6-trideoxy-D-mannopyranose (R10187, EC 3.2.1.184). Catalysed by GDP/UDP-N,N'-diacetylbacillosamine 2-epimerase (hydrolysing): Spica_0511.
Step 2: 2,4-Diacetamido-2,4,6-trideoxy-D-mannopyranose => N,N'-Diacetyllegionaminate. 2,4-Diacetamido-2,4,6-trideoxy-D-mannopyranose + Phosphoenolpyruvate + H2O <=> N,N'-Diacetyllegionaminate + Orthophosphate (R10304, EC 2.5.1.101). Catalysed by N,N'-diacetyllegionaminate synthase: Spica_0510.
Step 3: N,N'-Diacetyllegionaminate => CMP-N,N'-diacetyllegionaminate. CTP + N,N'-Diacetyllegionaminate <=> CMP-N,N'-diacetyllegionaminate + Diphosphate (R10182, EC 2.7.7.82). Catalysed by CMP-N,N'-diacetyllegionaminic acid synthase: Spica_0514.

Further reactions:
  UDP-glucose => UDP-glucuronate. UDP-glucose + H2O + 2 NAD+ <=> UDP-glucuronate + 2 NADH + 2 H+ (R00286, EC 1.1.1.22). Catalysed by UDPglucose 6-dehydrogenase: Spica_1455.
  UDP-N-acetyl-2-amino-2-deoxy-D-glucuronate => UDP-2-acetamido-2-deoxy-alpha-D-ribo-hex-3-uluronate. UDP-N-acetyl-2-amino-2-deoxy-D-glucuronate + NAD+ <=> UDP-2-acetamido-2-deoxy-alpha-D-ribo-hex-3-uluronate + NADH + H+ (R10140, EC 1.1.1.335). Catalysed by UDP-N-acetyl-2-amino-2-deoxyglucuronate dehydrogenase: Spica_2851.
  GDP-4-dehydro-6-deoxy-D-mannose => GDP-4-amino-4,6-dideoxy-alpha-D-mannose. GDP-4-amino-4,6-dideoxy-alpha-D-mannose + 2-Oxoglutarate <=> GDP-4-dehydro-6-deoxy-D-mannose + L-Glutamate (R10460, EC 2.6.1.102). Catalysed by perosamine synthetase: Spica_0508.
  D-Mannose 1-phosphate <=> GDP-mannose. GTP + D-Mannose 1-phosphate <=> Diphosphate + GDP-mannose (R00885, EC 2.7.7.13). Catalysed by mannose-1-phosphate guanylyltransferase: Spica_2366.
  D-Glucose 1-phosphate <=> UDP-glucose. UTP + D-Glucose 1-phosphate <=> Diphosphate + UDP-glucose (R00289, EC 2.7.7.9). Catalysed by UTP--glucose-1-phosphate uridylyltransferase: Spica_2096.

This pathway is O-Antigen nucleotide sugar biosynthesis - Gracilinema caldarium.
KEGG pathway scd00541
Class: Metabolism > Glycan biosynthesis and metabolism

Modules complete in this genome:
  dTDP-L-Rha biosynthesis, Glc-1P => dTDP-L-Rha (M00793)
  UDP-L-FucNAc biosynthesis, UDP-GlcNAc => UDP-L-FucNAc (M00923)
  CMP-Leg5Ac7Ac biosynthesis, UDP-BacNAc4NAc => CMP-Leg5Ac7Ac (M01011)
